MapMan bin: Carbohydrate metabolism > sucrose metabolism > degradation > sucrose synthase
Species: Sequoiadendron giganteum
Database: MapMan bin assignment (PLAZA 5.0)
Identifier: 3.1.4.2
Parent bin: Carbohydrate metabolism > sucrose metabolism > degradation

Genes assigned to this bin (2):
- SEGI_02390
- SEGI_14268
